Lanosterol biosynthesis in Malassezia pachydermatis

Class: Terpene metabolism. Proteins placed by automatic annotation (unreviewed entries).

Sub-pathway: lanosterol from farnesyl diphosphate
Step 1 of 3: squalene synthase (EC 2.5.1.21). Genes: Malapachy_4218 (A0A0N0RSC7)
  2 (2E,6E)-farnesyl diphosphate + NADPH + H(+) = squalene + 2 diphosphate + NADP(+) [RHEA:32295]
  2 (2E,6E)-farnesyl diphosphate + NADH + H(+) = squalene + 2 diphosphate + NAD(+) [RHEA:32299]
  presqualene diphosphate + NADH + H(+) = squalene + diphosphate + NAD(+) [RHEA:22228]
  2 (2E,6E)-farnesyl diphosphate = presqualene diphosphate + diphosphate [RHEA:22672]
  presqualene diphosphate + NADPH + H(+) = squalene + diphosphate + NADP(+) [RHEA:22232]
Step 2 of 3: squalene monooxygenase (EC 1.14.14.17). Genes: Malapachy_0981 (A0A0N0RSD0)
  squalene + reduced [NADPH--hemoprotein reductase] + O2 = (S)-2,3-epoxysqualene + oxidized [NADPH--hemoprotein reductase] + H2O + H(+) [RHEA:25282]
